Organism: Paludibacter propionicigenes WB4. Proteins placed by automatic annotation (unreviewed entries).

Sub-pathway: (S)-tetrahydrodipicolinate from L-aspartate
Step 1 of 4: aspartate kinase (EC 2.7.2.4). Genes: Palpr_2973 (E4T0N8), Palpr_0234 (E4T115)
  L-aspartate + ATP = 4-phospho-L-aspartate + ADP [RHEA:23776]
Step 1 of 4: aspartate kinase (EC 2.7.2.4); homoserine dehydrogenase (EC 1.1.1.3). Genes: Palpr_0165 (E4T0G8)
  L-aspartate + ATP = 4-phospho-L-aspartate + ADP [RHEA:23776]
  L-homoserine + NADP(+) = L-aspartate 4-semialdehyde + NADPH + H(+) [RHEA:15761]
  L-homoserine + NAD(+) = L-aspartate 4-semialdehyde + NADH + H(+) [RHEA:15757]
Step 2 of 4: aspartate-semialdehyde dehydrogenase (EC 1.2.1.11). Genes: asd (Palpr_2098, E4T690)
  L-aspartate 4-semialdehyde + phosphate + NADP(+) = 4-phospho-L-aspartate + NADPH + H(+) [RHEA:24284]
Step 3 of 4: 4-hydroxy-tetrahydrodipicolinate synthase (EC 4.3.3.7). Genes: dapA (Palpr_1060, E4T3B5)
  L-aspartate 4-semialdehyde + pyruvate = (2S,4S)-4-hydroxy-2,3,4,5-tetrahydrodipicolinate + H2O + H(+) [RHEA:34171]
Step 4 of 4: 4-hydroxy-tetrahydrodipicolinate reductase (EC 1.17.1.8). Genes: dapB (Palpr_1514, E4T4L6)
  (S)-2,3,4,5-tetrahydrodipicolinate + NAD(+) + H2O = (2S,4S)-4-hydroxy-2,3,4,5-tetrahydrodipicolinate + NADH + H(+) [RHEA:35323]
  (S)-2,3,4,5-tetrahydrodipicolinate + NADP(+) + H2O = (2S,4S)-4-hydroxy-2,3,4,5-tetrahydrodipicolinate + NADPH + H(+) [RHEA:35331]

Sub-pathway: LL-2,6-diaminopimelate from (S)-tetrahydrodipicolinate (aminotransferase route)
Step 1 of 1: LL-diaminopimelate aminotransferase (EC 2.6.1.83). Genes: dapL (Palpr_0801, E4T2L1), dapL (Palpr_1095, E4T3E9)
  (2S,6S)-2,6-diaminopimelate + 2-oxoglutarate = (S)-2,3,4,5-tetrahydrodipicolinate + L-glutamate + H2O + H(+) [RHEA:23988]

Sub-pathway: DL-2,6-diaminopimelate from LL-2,6-diaminopimelate
Step 1 of 1: diaminopimelate epimerase (EC 5.1.1.7). Genes: dapF (Palpr_1094, E4T3E8)
  (2S,6S)-2,6-diaminopimelate = meso-2,6-diaminopimelate [RHEA:15393]

Sub-pathway: L-lysine from DL-2,6-diaminopimelate
Step 1 of 1: diaminopimelate decarboxylase (EC 4.1.1.20). Genes: lysA (Palpr_2974, E4T0N9)
  meso-2,6-diaminopimelate + H(+) = L-lysine + CO2 [RHEA:15101]

Pathway: L-lysine biosynthesis via DAP pathway (amino-acid biosynthesis) in Paludibacter propionicigenes WB4.
